Carbohydrates and related molecules in Nocardioides dokdonensis FR1436
Subsystem of EMBL GEMs Nocardioides dokdonensis FR1436, a genome-scale metabolic model of Nocardioides dokdonensis FR1436. It holds 13 reactions and 6 genes.
The model file names no subsystems; reactions are grouped by the subsystem or pathway that their identifiers have in BiGG, VMH, KEGG or MetaCyc, so a group may be only a fragment of its pathway.

reaction | equation | compartment | EC | gene rule | PMID
ALDD3: Aldehyde dehydrogenase  propanal  NAD | H2O + NAD+ + Propanal → 2 H+ + NADH + Propionate (n-C3:0) | cytosol | - | WP_068114121.1 | -
ALDD31_1: Aldehyde dehydrogenase  aminoacetaldehyde  NAD | H2O + NAD+ + Aminoacetaldehyde → Glycine + H+ + NADH | cytosol | - | WP_068114121.1 | -
ALDD6: Aldehyde dehydrogenase  hexanal  NAD | H2O + NAD+ + Hexanal → 2 H+ + Hexanoate (n-C6:0) + NADH | cytosol | 1.2.1.3, 1.2.1.36, 1.2.1.48 | WP_068114121.1 | -
ARABRr: Arabinose reductase | L-Arabinose + H+ + NADPH ⇌ NADP+ + L Arabinitol | cytosol | 1.1.1.2, 1.1.1.21 | WP_068106956.1 | -
BG_CELLB: Beta glucosidase  cellobiose | H2O + Cellobiose → 2 D-Glucose | extracellular space | 3.2.1.21, 3.2.1.74 | WP_068110803.1 | -
BG_MADG: Beta glucosidase  methyl alpha D glucoside | H2O + Alpha Methyl D glucoside → D-Glucose + Methanol | extracellular space | 3.2.1.21 | WP_068110803.1 | -
BG_MBDG: Beta glucosidase | H2O + Beta Methylglucoside → D-Glucose + Methanol | extracellular space | 3.2.1.21 | WP_068110803.1 | -
FORAMD | H2O + Formamide → Formate + Ammonium | cytosol | 3.5.1.49 | WP_068107549.1 | -
GLXCBL: Glyoxalate carboligase | 2 Glyoxylate + H+ → CO2 + 2 Hydroxy 3 oxopropanoate | cytosol | 4.1.1.47 | WP_068111777.1 | -
HOXPRx: 2 hydroxy 3 oxopropionate reductase  NAD | (R)-Glycerate + NAD+ ⇌ H+ + NADH + 2 Hydroxy 3 oxopropanoate | cytosol | 1.1.1, 1.1.1.60 | - | -
INSCR: Inositol catabolic reactions  lumped | ATP + 2-Inosose → ADP + Dihydroxyacetone phosphate + 2 H+ + Malonate semialdehyde | cytosol | - | - | -
PGMT_B: B phosphoglucomutase | Beta D glucose 6 phosphate ⇌ Beta D Glucose 1 phosphate | cytosol | 5.4.2.6 | - | -
TARTDC: Tartrate decarboxylase | H+ + L-tartrate → CO2 + (R)-Glycerate | cytosol | 4.1.1.73 | WP_068107734.1 | -